Methane metabolism - Streptomyces nojiriensis
KEGG pathway snf00680
Organism: Streptomyces nojiriensis (Prokaryotes > Bacteria > Actinomycetota > Streptomyces)
Projected from a reference pathway through KEGG orthologs, so not all of it need apply to this organism.
Only part of this genome's gene assignments is listed here.
Class: Metabolism > Energy metabolism

Methane is metabolized principally by methanotrophs and methanogens in the global carbon cycle. Methanotrophs consume methane as the only source of carbon, while methanogens produce methane as a metabolic byproduct. Methylotrophs, which are microorganisms that can obtain energy for growth by oxidizing one-carbon compounds, such as methanol and methane, are situated between methanotrophs and methanogens. Methanogens can obtain energy for growth by converting a limited number of substrates to methane under anaerobic conditions. Three types of methanogenic pathways are known: CO2 to methane, methanol to methane, and acetate to methane. Methanogens use 2-mercaptoethanesulfonate (CoM; coenzyme M) as the terminal methyl carrier in methanogenesis and have four enzymes for CoM biosynthesis. Coenzyme B-Coenzyme M heterodisulfide reductase (Hdr), requiring for the final reaction steps of methanogenic pathway, is divided into two types: cytoplasmic HdrABC in most methanogens and membrane-bound HdrED in Methanosarcina species. In methanotrophs and methyltrophs methane is oxidized to form formaldehyde, which is at the diverging point for further oxidation to CO2 for energy source and assimilation for biosynthesis. There are three pathways that convert formaldehyde to C2 or C3 compounds: serine pathway, ribulose monophosphate pathway, and xylulose monophosphate pathway. The first two pathways are found in prokaryotes and the third is found in yeast. As a special case of methylotrophs, various amines can be used as carbon sources in trimethylamine metabolism.

## Serine biosynthesis, glycerate-3P => serine (module M00020, complete in this genome)
Step 1: 3-Phospho-D-glycerate => 3-Phosphonooxypyruvate. 3-Phospho-D-glycerate + NAD+ <=> 3-Phosphonooxypyruvate + NADH + H+ (R01513, EC 1.1.1.95). Catalysed by D-3-phosphoglycerate dehydrogenase / 2-oxoglutarate reductase: serA (JYK04_05908).
Step 2: 3-Phosphonooxypyruvate => O-Phospho-L-serine. O-Phospho-L-serine + 2-Oxoglutarate <=> 3-Phosphonooxypyruvate + L-Glutamate (R04173, EC 2.6.1.52). Catalysed by phosphoserine aminotransferase: serC (JYK04_03946).
Step 3: O-Phospho-L-serine => L-Serine. O-Phospho-L-serine + H2O <=> L-Serine + Orthophosphate (R00582, EC 3.1.3.3). Catalysed by phosphoserine phosphatase: JYK04_02478, JYK04_04359.

## F420 biosynthesis, archaea (module M00378, partly present)
Step 1: 5-Amino-6-(1-D-ribitylamino)uracil => 5-Amino-5-(4-hydroxybenzyl)-6-(D-ribitylimino)-5,6-dihydrouracil. 5-Amino-6-(1-D-ribitylamino)uracil + L-Tyrosine + S-Adenosyl-L-methionine <=> 5-Amino-5-(4-hydroxybenzyl)-6-(D-ribitylimino)-5,6-dihydrouracil + Iminoglycine + L-Methionine + 5'-Deoxyadenosine (R12161, EC 2.5.1.147). Catalysed by FO synthase: fbiC (JYK04_03838).
Step 2: 5-Amino-5-(4-hydroxybenzyl)-6-(D-ribitylimino)-5,6-dihydrouracil => 7,8-Didemethyl-8-hydroxy-5-deazariboflavin. 5-Amino-5-(4-hydroxybenzyl)-6-(D-ribitylimino)-5,6-dihydrouracil + S-Adenosyl-L-methionine <=> 7,8-Didemethyl-8-hydroxy-5-deazariboflavin + Ammonia + L-Methionine + 5'-Deoxyadenosine (R12162, EC 4.3.1.32). Catalysed by FO synthase: fbiC.
Step 3: New starting compound: (2S)-2-Phospholactate => (2S)-Lactyl-2-diphospho-5'-guanosine. (2S)-2-Phospholactate + GTP <=> (2S)-Lactyl-2-diphospho-5'-guanosine + Diphosphate (R09397, EC 2.7.7.68). Catalysed by 2-phospho-L-lactate/phosphoenolpyruvate guanylyltransferase: cofC_3 (JYK04_05960).
Step 4: (2S)-Lactyl-2-diphospho-5'-guanosine + 7,8-Didemethyl-8-hydroxy-5-deazariboflavin => Coenzyme F420-0. 7,8-Didemethyl-8-hydroxy-5-deazariboflavin + (2S)-Lactyl-2-diphospho-5'-guanosine <=> Coenzyme F420-0 + GMP (R09398, EC 2.7.8.28). Catalysed by LPPG:FO 2-phospho-L-lactate transferase: cofD (JYK04_03613).
Step 5: Coenzyme F420-0 => Coenzyme F420-1. Coenzyme F420-0 + GTP + L-Glutamate <=> Coenzyme F420-1 + GDP + Orthophosphate (R09399, EC 6.3.2.31). Catalysed by dehydro coenzyme F420 reductase / coenzyme F420-0:L-glutamate ligase / coenzyme F420-1:gamma-L-glutamate ligase: fbiB_1 (JYK04_03614).
Step 6: Coenzyme F420-1 => Coenzyme F420. Coenzyme F420-1 + GTP + L-Glutamate <=> Coenzyme F420 + GDP + Orthophosphate (R09400, EC 6.3.2.34). Catalysed by dehydro coenzyme F420 reductase / coenzyme F420-0:L-glutamate ligase / coenzyme F420-1:gamma-L-glutamate ligase: fbiB_1.

## Formaldehyde assimilation, ribulose monophosphate pathway (module M00345, partly present)
Step 1: D-Ribulose 5-phosphate + Formaldehyde => D-arabino-Hex-3-ulose 6-phosphate. Reaction R05338.
Step 2: D-arabino-Hex-3-ulose 6-phosphate => D-Fructose 6-phosphate. Reaction R05339.
Step 3: D-Fructose 6-phosphate => D-Fructose 1,6-bisphosphate. ATP + D-Fructose 6-phosphate <=> ADP + D-Fructose 1,6-bisphosphate (R00756, EC 2.7.1.11). Catalysed by ATP-dependent phosphofructokinase / diphosphate-dependent phosphofructokinase: pfkA2_1 (JYK04_01900), pfp (JYK04_02804), pfkA2_2 (JYK04_05808).
Step 4: D-Fructose 1,6-bisphosphate <=> D-Glyceraldehyde 3-phosphate. D-Fructose 1,6-bisphosphate <=> Glycerone phosphate + D-Glyceraldehyde 3-phosphate (R01068, EC 4.1.2.13). Catalysed by fructose-bisphosphate aldolase, class II: fba_1 (JYK04_01376), fba_2 (JYK04_04672).

## Further reactions
- Glycine => L-Serine. 5,10-Methylenetetrahydrofolate + Glycine + H2O <=> Tetrahydrofolate + L-Serine (R00945, EC 2.1.2.1). Catalysed by glycine hydroxymethyltransferase: glyA_1 (JYK04_01534), glyA_2 (JYK04_05225), glyA_3 (JYK04_05745), glyA2 (JYK04_05855).
- 2-Phospho-D-glycerate <=> Phosphoenolpyruvate. 2-Phospho-D-glycerate <=> Phosphoenolpyruvate + H2O (R00658, EC 4.2.1.11). Catalysed by enolase 1/2/3: eno (JYK04_03666).
- Phosphoenolpyruvate => Oxaloacetate. Orthophosphate + Oxaloacetate <=> H2O + Phosphoenolpyruvate + CO2 (R00345, EC 4.1.1.31). Catalysed by phosphoenolpyruvate carboxylase: ppc (JYK04_03698).
- Oxaloacetate => (S)-Malate. (S)-Malate + NAD+ <=> Oxaloacetate + NADH + H+ (R00342, EC 1.1.1.37). Catalysed by malate dehydrogenase: mdh (JYK04_05215).
- Acetate <=> Acetyl phosphate. ATP + Acetate <=> ADP + Acetyl phosphate (R00315, EC 2.7.2.1). Catalysed by acetate kinase: ackA (JYK04_05806).
- Acetyl phosphate <=> Acetyl-CoA. Acetyl-CoA + Orthophosphate <=> CoA + Acetyl phosphate (R00230, EC 2.3.1.8). Catalysed by phosphate acetyltransferase: pta (JYK04_05807).
- Acetate <=> Acetyl-CoA. ATP + Acetate + CoA <=> AMP + Diphosphate + Acetyl-CoA (R00235, EC 6.2.1.1). Catalysed by acetyl-CoA synthetase: acsA_2 (JYK04_04742), acsA_3 (JYK04_06636).
- (2R)-O-Phospho-3-sulfolactate => (2R)-3-Sulfolactate. (2R)-O-Phospho-3-sulfolactate + H2O <=> (2R)-3-Sulfolactate + Orthophosphate (R05789, EC 3.1.3.71). Catalysed by 2-phosphosulfolactate phosphatase: comB_1 (JYK04_00367), comB_2 (JYK04_00688).
- (2R)-3-Sulfolactate => 3-Sulfopyruvate. (2R)-3-Sulfolactate + NAD+ <=> 3-Sulfopyruvate + NADH + H+ (R07136, EC 1.1.1.37). Catalysed by malate dehydrogenase: mdh.
- D-Fructose 1,6-bisphosphate => D-Fructose 6-phosphate. D-Fructose 1,6-bisphosphate + H2O <=> D-Fructose 6-phosphate + Orthophosphate (R00762, EC 3.1.3.11). Catalysed by fructose-1,6-bisphosphatase II: glpX (JYK04_05422).
- L-Serine => 5,10-Methylenetetrahydromethanopterin. L-Serine + 5,6,7,8-Tetrahydromethanopterin <=> 5,10-Methylenetetrahydromethanopterin + Glycine + H2O (R09099, EC 2.1.2.1). Catalysed by glycine hydroxymethyltransferase: glyA_1, glyA_2, glyA_3, glyA2.
- 2-Phospho-D-glycerate <=> 3-Phospho-D-glycerate (R01518, EC 5.4.2.11). Catalysed by 2,3-bisphosphoglycerate-dependent phosphoglycerate mutase: gpmA (JYK04_04087).
- Phosphoenolpyruvate => Enolpyruvoyl-2-diphospho-5'-guanosine. Phosphoenolpyruvate + GTP <=> Enolpyruvoyl-2-diphospho-5'-guanosine + Diphosphate (R12646, EC 2.7.7.105). Catalysed by 2-phospho-L-lactate/phosphoenolpyruvate guanylyltransferase: cofC_3.
- Enolpyruvoyl-2-diphospho-5'-guanosine + 7,8-Didemethyl-8-hydroxy-5-deazariboflavin => Dehydro coenzyme F420-0. Enolpyruvoyl-2-diphospho-5'-guanosine + 7,8-Didemethyl-8-hydroxy-5-deazariboflavin <=> GMP + Dehydro coenzyme F420-0 (R12648, EC 2.7.8.28). Catalysed by LPPG:FO 2-phospho-L-lactate transferase: cofD.
- Dehydro coenzyme F420-0 => Coenzyme F420-0. Coenzyme F420-0 + FMN <=> Dehydro coenzyme F420-0 + Reduced FMN (R12720, EC 1.3.8.17). Catalysed by dehydro coenzyme F420 reductase / coenzyme F420-0:L-glutamate ligase / coenzyme F420-1:gamma-L-glutamate ligase: fbiB_1.
- Formate => CO2. Formate + NAD+ <=> H+ + CO2 + NADH (R00519, EC 1.17.1.9). Catalysed by formate dehydrogenase subunit gamma: fdoI (JYK04_00937).
- S-(Hydroxymethyl)glutathione => S-Formylglutathione. S-(Hydroxymethyl)glutathione + NAD+ <=> S-Formylglutathione + NADH + H+ (R06983, EC 1.1.1.284). Catalysed by S-(hydroxymethyl)glutathione dehydrogenase / alcohol dehydrogenase: JYK04_02366, adhB (JYK04_02992).

## Modules complete in this genome
- Serine biosynthesis, glycerate-3P => serine (M00020)
